One subsystem of EMBL GEMs Allofustis seminis DSM 15817, a genome-scale metabolic model of Allofustis seminis DSM 15817: 3 reactions and 4 genes.
The model file names no subsystems; reactions are grouped by the subsystem or pathway that their identifiers have in BiGG, VMH, KEGG or MetaCyc, so a group may be only a fragment of its pathway.

1. 6-phospho-beta-galactosidase
   H2O + Lactose-6-phosphate => D-Glucose + D-Galactose 6-phosphate  (cytosol)
   Genes: WP_018659016.1

2. Galactose-6-phosphate isomerase
   D-Galactose 6-phosphate <=> D-Tagatose 6-phosphate  (cytosol)
   Genes: WP_018658918.1 and WP_018658919.1

3. Galactose 1 phosphate uridylyltransferase, EC 2.7.7.64
   Alpha-D-Galactose 1-phosphate + H+ + UTP <=> Diphosphate + UDPgalactose  (cytosol)
   Genes: WP_018659815.1

Subsystem: Galactose metabolism